Glyoxylate and dicarboxylate metabolism in Bordetella pertussis Tohama I
Subsystem of EMBL GEMs Bordetella pertussis Tohama I, a genome-scale metabolic model of Bordetella pertussis Tohama I. It holds 3 reactions and 7 genes.
The model file names no subsystems; reactions are grouped by the subsystem or pathway that their identifiers have in BiGG, VMH, KEGG or MetaCyc, so a group may be only a fragment of its pathway.

- Glycolate + O2 => Glyoxylate + Hydrogen peroxide in the cytosol. Glycolate oxidase (EC 1.1.3.15), encoded by NP_879037.1 or (NP_881485.1 and NP_881486.1 and NP_881487.1).
- Glyoxylate + H2O + Nicotinamide adenine dinucleotide => 2 H+ + Nicotinamide adenine dinucleotide - reduced + Oxalate in the cytosol. Glyoxylate oxidase, encoded by NP_879322.1 or NP_880809.1 or NP_882040.1.
- Glyoxylate + L-Serine <=> Glycine + Hydroxypyruvate in the cytosol. Serine-glyoxilate aminotransferase (EC 2.6.1.45), no gene assigned.

Genes: NP_879322.1, NP_880809.1, NP_882040.1, NP_879037.1, NP_881485.1, NP_881486.1, NP_881487.1